Organism: Burkholderia reimsis. Proteins placed by automatic annotation (unreviewed entries).

Sub-pathway: (S)-tetrahydrodipicolinate from L-aspartate
Step 1 of 4: aspartate kinase (EC 2.7.2.4). Genes: DPV79_21285 (A0A365QS75)
  L-aspartate + ATP = 4-phospho-L-aspartate + ADP [RHEA:23776]
Step 2 of 4: aspartate-semialdehyde dehydrogenase (EC 1.2.1.11). Genes: asd (DPV79_18670, A0A365QV46)
  L-aspartate 4-semialdehyde + phosphate + NADP(+) = 4-phospho-L-aspartate + NADPH + H(+) [RHEA:24284]
Step 3 of 4: 4-hydroxy-tetrahydrodipicolinate synthase (EC 4.3.3.7). Genes: dapA (DPV79_38105, A0A365QJE7), dapA (DPV79_21170, A0A365QS77)
  L-aspartate 4-semialdehyde + pyruvate = (2S,4S)-4-hydroxy-2,3,4,5-tetrahydrodipicolinate + H2O + H(+) [RHEA:34171]
Step 4 of 4: 4-hydroxy-tetrahydrodipicolinate reductase (EC 1.17.1.8). Genes: dapB (DPV79_33255, A0A365QKH7)
  (S)-2,3,4,5-tetrahydrodipicolinate + NADP(+) + H2O = (2S,4S)-4-hydroxy-2,3,4,5-tetrahydrodipicolinate + NADPH + H(+) [RHEA:35331]
  (S)-2,3,4,5-tetrahydrodipicolinate + NAD(+) + H2O = (2S,4S)-4-hydroxy-2,3,4,5-tetrahydrodipicolinate + NADH + H(+) [RHEA:35323]

Sub-pathway: LL-2,6-diaminopimelate from (S)-tetrahydrodipicolinate (succinylase route)
Step 1 of 3: 2,3,4,5-tetrahydropyridine-2,6-dicarboxylate N-succinyltransferase (EC 2.3.1.117). Genes: dapD (DPV79_06860, A0A365QZD0)
  (S)-2,3,4,5-tetrahydrodipicolinate + succinyl-CoA + H2O = (S)-2-succinylamino-6-oxoheptanedioate + CoA [RHEA:17325]
Step 3 of 3: succinyl-diaminopimelate desuccinylase (EC 3.5.1.18). Genes: dapE (DPV79_06850, A0A365QZB8)
  N-succinyl-(2S,6S)-2,6-diaminopimelate + H2O = (2S,6S)-2,6-diaminopimelate + succinate [RHEA:22608]

Sub-pathway: DL-2,6-diaminopimelate from LL-2,6-diaminopimelate
Step 1 of 1: diaminopimelate epimerase (EC 5.1.1.7). Genes: dapF (DPV79_22080, A0A365QRT8), dapF (DPV79_04365, A0A365R1Y8)
  (2S,6S)-2,6-diaminopimelate = meso-2,6-diaminopimelate [RHEA:15393]

Sub-pathway: L-lysine from DL-2,6-diaminopimelate
Step 1 of 1: diaminopimelate decarboxylase (EC 4.1.1.20). Genes: lysA (DPV79_09705, A0A365QY18)
  meso-2,6-diaminopimelate + H(+) = L-lysine + CO2 [RHEA:15101]

Pathway: L-lysine biosynthesis via DAP pathway (amino-acid biosynthesis) in Burkholderia reimsis.
